Organism: Zea mays Ky21
Source: MaizeGDB_E2P2_Ky21 E2P2 pathway table (computationally predicted pathway/genome database)

Steps:
1. prenyl diphosphate + an adenosine37 in tRNA => N6-(3-methylbut-2-en-1-yl)-adenosine37 in tRNA + diphosphate (EC 2.5.1.75)
   enzyme: tRNA dimethylallyltransferase, encoded by Zm00031ab144860, Zm00031ab282810
2. N6-(3-methylbut-2-en-1-yl)-adenosine37 in tRNA + dioxygen + a reduced two electron carrier => cis-hydroxy-prenyl-tRNA + H2O + an oxidized electron carrier
   no enzyme is linked to this step in the database
3. cis-hydroxy-prenyl-tRNA => cis-zeatin riboside monophosphate
   no enzyme is linked to this step in the database
4. cis-zeatin riboside monophosphate + H2O => cis-zeatin riboside + phosphate
   no enzyme is linked to this step in the database
5. cis-zeatin riboside + H2O => D-ribofuranose + cis-zeatin
   no enzyme is linked to this step in the database

Genes (2): Zm00031ab144860, Zm00031ab282810

This is the pathway cis-zeatin biosynthesis

Identifier: PWY-2781
Synonyms: cis-cytokinins biosynthesis; tRNA-dependent cytokinin biosynthesis
Pathway class: Cytokinin Biosynthesis
Linked pathways: cis-zeatin -> cytokinin-O-glucosides biosynthesis; prenyl diphosphate -> mevalonate pathway I
Evidence in the reference record: experimental
References: PMID 14726522, 11999372

Summary (from the reference record of this pathway):
General Information: cytokinins have profound physiological roles in plants, e.g. promotion of cell division, release of lateral buds from apical dominance, and delay of senescence. The biological activity of cytokinins have long been studied. However, the uncertainty persists as to how different classes of cytokinins play different roles in plant development. The main form of cytokinin in plant cytoplasmic prenylated-tRNAs is cis-zeatin. Although cis-zeatins can sometimes be found in plants in the tRNA-free form [PMID 12228609], and even be the predominant form of cytokinins in the species Cicer arietinum [PMID 9701607], the physiological relevance of cis-hydroxylated cytokinins remains unclear. Indeed, in plants, it has been shown that cis-cytokinins have only low activity. The most biologically-relevant cytokinins have a trans-hydroxylated N6 side-chain. With the uncovered existence of a zeatin cis-trans isomerase [PMID 12231873] came the postulate that cis-type cytokinins could contribute to the synthesis of trans-type cytokinins. This possibility is however thought to be improbable [PMID 14726522]. In Arabidopsis thaliana the trans-type cytokinins are synthesized in plastids from DMAPP precursors originating from the plastidic methylerythritol (MEP) pathway (see trans-zeatin biosynthesis), conversely the cis-type cytokinins are synthesized through prenylation of tRNA molecules in the cytosol using DMAPP precursors originating from the cytosolic mevalonate (MVA) pathway. Key Notes on the Enzymes: so far only one enzyme has been characterized for the tRNA-dependent cytokinin biosynthesis in Arabidopsis. The tRNA isopentenyltransferase activity of the enzyme encoded by IPT2 was demonstrated by heterologous expression of the gene in yeast [PMID 11999372]. To date no enzyme able to catalyze the stereo-specific hydroxylation of the isoprene side chain has been found and it is not known whether this hydroxylation step occurs after pentenylation of the tRNA adenine using DMAPP as a substrate or whether an hydroxylated analogue of DMAPP could give cis-zeatin-tRNA directly [PMID 11999372].
